Isopentenyl diphosphate biosynthesis via DXP pathway in Pontibacter indicus

Class: Isoprenoid biosynthesis. Proteins placed by automatic annotation (unreviewed entries).

Sub-pathway: isopentenyl diphosphate from 1-deoxy-D-xylulose 5-phosphate
Step 1 of 6: 1-deoxy-D-xylulose-5-phosphate reductoisomerase (EC 1.1.1.267). Genes: dxr (SAMN05444128_2717, A0A1R3XK74)
  2-C-methyl-D-erythritol 4-phosphate + NADP(+) = 1-deoxy-D-xylulose 5-phosphate + NADPH + H(+) [RHEA:13717]
Step 2 of 6: 2-C-methyl-D-erythritol 4-phosphate cytidylyltransferase (EC 2.7.7.60). Genes: ispD (SAMN05444128_2182, A0A1R3XFA4)
  2-C-methyl-D-erythritol 4-phosphate + CTP + H(+) = 4-CDP-2-C-methyl-D-erythritol + diphosphate [RHEA:13429]
Step 3 of 6: 4-(cytidine 5'-diphospho)-2-C-methyl-D-erythritol kinase (EC 2.7.1.148). Genes: ispE (SAMN05444128_2839, A0A1R3XL76)
  4-CDP-2-C-methyl-D-erythritol + ATP = 4-CDP-2-C-methyl-D-erythritol 2-phosphate + ADP + H(+) [RHEA:18437]
Step 4 of 6: 2-C-methyl-D-erythritol 2,4-cyclodiphosphate synthase (EC 4.6.1.12). Genes: ispF (SAMN05444128_1757, A0A1R3X9X8)
  4-CDP-2-C-methyl-D-erythritol 2-phosphate = 2-C-methyl-D-erythritol 2,4-cyclic diphosphate + CMP [RHEA:23864]
Step 5 of 6: (E)-4-hydroxy-3-methylbut-2-enyl-diphosphate synthase (flavodoxin) (EC 1.17.7.3); (E)-4-hydroxy-3-methylbut-2-enyl-diphosphate synthase (ferredoxin) (EC 1.17.7.1). Genes: ispG (SAMN05444128_0742, A0A1R3WPI5)
  (2E)-4-hydroxy-3-methylbut-2-enyl diphosphate + oxidized [flavodoxin] + H2O + 2 H(+) = 2-C-methyl-D-erythritol 2,4-cyclic diphosphate + reduced [flavodoxin] [RHEA:43604]
  (2E)-4-hydroxy-3-methylbut-2-enyl diphosphate + 2 oxidized [2Fe-2S]-[ferredoxin] + H2O = 2-C-methyl-D-erythritol 2,4-cyclic diphosphate + 2 reduced [2Fe-2S]-[ferredoxin] + H(+) [RHEA:26119]
Step 6 of 6: 4-hydroxy-3-methylbut-2-enyl diphosphate reductase (EC 1.17.7.4). Genes: ispH (SAMN05444128_1650, A0A1R3X754), ispH (SAMN05444128_3646, A0A1R3XRS6)
  dimethylallyl diphosphate + 2 oxidized [2Fe-2S]-[ferredoxin] + H2O = (2E)-4-hydroxy-3-methylbut-2-enyl diphosphate + 2 reduced [2Fe-2S]-[ferredoxin] + 2 H(+) [RHEA:24825]
  isopentenyl diphosphate + 2 oxidized [2Fe-2S]-[ferredoxin] + H2O = (2E)-4-hydroxy-3-methylbut-2-enyl diphosphate + 2 reduced [2Fe-2S]-[ferredoxin] + 2 H(+) [RHEA:24488]
